Tetrahydrofolate interconversion in Bradyrhizobium rifense

Class: One-carbon metabolism. Proteins placed by automatic annotation (unreviewed entries).

Member: glycine hydroxymethyltransferase (EC 2.1.2.1); D-alanine 2-hydroxymethyltransferase (EC 2.1.2.7). Genes: glyA (FXB40_19565, A0A5D3KJD0)
  (6R)-5,10-methylene-5,6,7,8-tetrahydrofolate + glycine + H2O = (6S)-5,6,7,8-tetrahydrofolate + L-serine [RHEA:15481]
  (6R)-5,10-methylene-5,6,7,8-tetrahydrofolate + D-alanine + H2O = 2-methylserine + (6S)-5,6,7,8-tetrahydrofolate [RHEA:10064]
Member: methylenetetrahydrofolate reductase (NADH) (EC 1.5.1.54); methylenetetrahydrofolate reductase [NAD(P)H] (EC 1.5.1.20). Genes: metF (FXB40_35060, A0A5D3K2Y0)
  (6S)-5-methyl-5,6,7,8-tetrahydrofolate + NAD(+) = (6R)-5,10-methylene-5,6,7,8-tetrahydrofolate + NADH + H(+) [RHEA:19821]
Member: methylenetetrahydrofolate dehydrogenase (NADP(+)) (EC 1.5.1.5); methenyltetrahydrofolate cyclohydrolase (EC 3.5.4.9). Genes: folD (FXB40_29225, A0A5D3K9G8)
  (6R)-5,10-methylene-5,6,7,8-tetrahydrofolate + NADP(+) = (6R)-5,10-methenyltetrahydrofolate + NADPH [RHEA:22812]
  (6R)-5,10-methenyltetrahydrofolate + H2O = (6R)-10-formyltetrahydrofolate + H(+) [RHEA:23700]
